Organism: Facklamia miroungae. Proteins placed by automatic annotation (unreviewed entries).

Member: glycerol-3-phosphate dehydrogenase [NAD(P)(+)] (EC 1.1.1.94); glycerol-3-phosphate dehydrogenase (NAD(+)) (EC 1.1.1.8). Genes: gpsA (SAMN05421791_103147, A0A1G7RR96)
  sn-glycerol 3-phosphate + NAD(+) = dihydroxyacetone phosphate + NADH + H(+) [RHEA:11092]
  sn-glycerol 3-phosphate + NADP(+) = dihydroxyacetone phosphate + NADPH + H(+) [RHEA:11096]

Pathway: glycerophospholipid metabolism (membrane lipid metabolism) in Facklamia miroungae.
